Reactive oxygen species (ROS) homeostasis

Organism: Oryza barthii
Source: Plant Reactome R-OBA-9607141

Inferred computationally, by protein orthology, from the curated rice pathway; names of forms and residue numbers follow that pathway's proteins.

Part of: Detoxification; Root angle formation: elongation and curvature response
Sub-pathways:
- Generation of superoxide radicals
- Removal of superoxide radicals

Participating genes (sub-pathways included) (13): OBART01G29990, OBART03G13140, OBART03G17360, OBART05G11780, OBART05G23470, OBART06G01010, OBART06G02830, OBART07G23650, OBART07G25530, OBART08G22780, OBART08G23720, OBART09G11560, OBART12G14850
Oryza sativa Japonica Group genes: CPK13, CPK5, RBOHE, RBOHF